L-isoleucine biosynthesis in Flavobacterium cellulosilyticum

Class: Amino-acid biosynthesis. Proteins placed by automatic annotation (unreviewed entries).

Sub-pathway: L-isoleucine from 2-oxobutanoate
Step 1 of 4: acetolactate synthase (EC 2.2.1.6). Genes: ilvN (E0F76_15235, A0A4R5C9L5), ilvB (E0F76_15230, A0A4R5CCM2)
  2 pyruvate + H(+) = (2S)-2-acetolactate + CO2 [RHEA:25249]
Step 2 of 4: ketol-acid reductoisomerase (NADP(+)) (EC 1.1.1.86); ketol-acid reductoisomerase [NAD(P)(+)] (EC 1.1.1.383). Genes: ilvC (E0F76_15240, A0A4R5CCI9)
  (2R)-2,3-dihydroxy-3-methylbutanoate + NADP(+) = (2S)-2-acetolactate + NADPH + H(+) [RHEA:22068]
  (2R,3R)-2,3-dihydroxy-3-methylpentanoate + NADP(+) = (S)-2-ethyl-2-hydroxy-3-oxobutanoate + NADPH + H(+) [RHEA:13493]
Step 3 of 4: dihydroxy-acid dehydratase (EC 4.2.1.9). Genes: ilvD (E0F76_15225, A0A4R5C564)
  (2R,3R)-2,3-dihydroxy-3-methylpentanoate = (S)-3-methyl-2-oxopentanoate + H2O [RHEA:27694]
  (2R)-2,3-dihydroxy-3-methylbutanoate = 3-methyl-2-oxobutanoate + H2O [RHEA:24809]
